Mild drought

Organism: Phoenix dactylifera
Source: Plant Reactome R-PDA-9928970

Inferred computationally, by protein orthology, from the curated rice pathway; names of forms and residue numbers follow that pathway's proteins.

Part of: Flowering under drought stress
Child pathways:
- Drought escape (DE) via ABA-dependent pathway
- Drought escape (DE) via ABA-independent pathway

Genes (sub-pathways included) (47): PDK_30s1009081g002, PDK_30s1034281g001, PDK_30s1036951g001, PDK_30s1094661g007, PDK_30s1108231g001, PDK_30s1118521g002, PDK_30s1131521g002, PDK_30s1145071g002, PDK_30s1148281g022, PDK_30s1149841g002, PDK_30s1167791g001, PDK_30s1179671g006, PDK_30s663661g003, PDK_30s665061g011, PDK_30s671251g011, PDK_30s672901g001, PDK_30s679311g005, PDK_30s697591g002, PDK_30s702691g023, PDK_30s703171g005, PDK_30s711201g001, PDK_30s715671g001, PDK_30s723361g006, PDK_30s725781g004, PDK_30s731461g003, PDK_30s733391g001, PDK_30s745571g001, PDK_30s750741g001, PDK_30s754971g004, PDK_30s759731g003, PDK_30s772301g001, PDK_30s772301g002, PDK_30s794091g002, PDK_30s825821g005, PDK_30s826561g001, PDK_30s838351g003, PDK_30s847161g004, PDK_30s863771g001, PDK_30s864611g004, PDK_30s868311g003, PDK_30s883291g003, PDK_30s884201g002, PDK_30s905691g001, PDK_30s915331g007, PDK_30s936771g001, PDK_30s943091g001, PDK_30s997131g001